# RNA biosynthesis > transcriptional regulation > MYB  transcription factor superfamily > transcription factor (MYB-related)

Organism: Tarenaya hassleriana
Source: MapMan bin assignment (PLAZA 5.0)

Genes assigned to this bin (45):
- THA.LOC104804649
- THA.LOC104818112
- THA.LOC104814904
- THA.LOC104810728
- THA.LOC104806673
- THA.LOC104823386
- THA.LOC104807455
- THA.LOC104806522
- THA.LOC104827629
- THA.LOC104809225
- THA.LOC104825874
- THA.LOC104816794
- THA.LOC104821359
- THA.LOC104818511
- THA.LOC104822074
- THA.LOC104806190
- THA.LOC104798365
- THA.LOC104809231
- THA.LOC104825134
- THA.LOC104813825
- THA.LOC104818399
- THA.LOC104816560
- THA.LOC104813861
- THA.LOC104824823
- THA.LOC104823141
- THA.LOC104801924
- THA.LOC104806477
- THA.LOC104819781
- THA.LOC104823151
- THA.LOC104819364
- THA.LOC104812048
- THA.LOC109117058
- THA.LOC104820163
- THA.LOC104800405
- THA.LOC104820405
- THA.LOC104816216
- THA.LOC104800287
- THA.LOC104804139
- THA.LOC104817960
- THA.LOC104808319
- THA.LOC104801923
- THA.LOC104811933
- THA.LOC104817050
- THA.LOC104816469
- THA.LOC104799395

Identifier: 15.5.2.2
Parent bin: RNA biosynthesis > transcriptional regulation > MYB  transcription factor superfamily
